ent-kaurene biosynthesis I

Organism: Theobroma cacao
Source: CocoaCyc enzyme list, placed on PMN pathways by enzyme name (computationally predicted pathway/genome database)

Identifier: PWY-5032
Pathway class: Gibberellin and Gibberellin Precursor Biosynthesis
Part of: superpathway of gibberellin GA12 biosynthesis
Linked pathways: ent-kaurene -> GA12 biosynthesis
Evidence in the reference record: experimental

Summary (from the reference record of this pathway):
General information: The biosynthesis of ent-kaurene represents the first committed step in the biosynthesis of gibberellins in the terpenoid biosynthesis. As diterpenoids, gibberellins are synthesized from the geranylgeranyl diphosphate (GGPP), which is also an essential precursor in the biosynthesis of several isoprenoids necessary for plant growth and development such as carotenoids, prenyl quinines, chlorophylls and formation of geranygeranylated proteins. GGPP synthase catalyzes the condensation of IPP (originating, in plants, from the plastidic methylerythritol phosphate pathway I) with an allylic prenyl diphosphate FPP to give GGPP. Cyclization of the linear GGPP to the tetracyclic ent-kaurene occurs in two steps; first GGPP is converted to the bicyclic compound ent-copalyl diphosphate by an enzyme called copalyl diphosphate synthase (CPS) which is then converted to ent-kaurene by an ent-kaurene synthase (KS). In Arabidopsis, these enzymes have been shown to be localized in plastids. In the fungi Gibberella fujikuroi and Phaeosphaeria spp. CPS and KS activities reside in the same protein, albeit in separate catalytic sites [PMID 9268298, 10644675, 10803977]. In plants, however, both activities are carried by two separate enzymes. In Arabidopsis CPS transcripts are present in much lower quantities than those of KS transcripts, indicating that CPS may act as a bottle-neck regulator functioning as a branch point in terpenoid biosynthesis, and committing to the synthesis of ent-kaurenoids and GAs.

Steps:
1. geranylgeranyl diphosphate => (-)-ent-copalyl diphosphate (EC 5.5.1.13; 5.5.1.13-RXN)
   enzyme: ent-copalyl diphosphate synthase, encoded by Thecc.01G277500
2. (-)-ent-copalyl diphosphate => diphosphate + ent-kaurene (EC 4.2.3.19; 4.2.3.19-RXN)
   enzyme: ent-kaurene synthase, encoded by Thecc.07G189000

Genes (2): Thecc.01G277500, Thecc.07G189000
